Pinene, camphor and geraniol degradation - Methylobacterium aquaticum
KEGG pathway maqu00907
Organism: Methylobacterium aquaticum (Prokaryotes > Bacteria > Alphaproteobacteria > Methylobacterium)
Genes are placed on KEGG's reference pathway by orthology. The organism may not use every step.
Class: Metabolism > Metabolism of terpenoids and polyketides

Reactions
  3-Hydroxy-3-(4-methylpent-3-en-1-yl)glutaryl-CoA => 7-Methyl-3-oxo-6-octenoyl-CoA. 3-Hydroxy-3-(4-methylpent-3-en-1-yl)glutaryl-CoA <=> 7-Methyl-3-oxo-6-octenoyl-CoA + Acetate (R08090, EC 4.1.3.4). Catalysed by hydroxymethylglutaryl-CoA lyase: leuA (Maq22A_1p33990), leuA (Maq22A_2p41490), leuA (Maq22A_c21645).
  7-Methyl-3-oxo-6-octenoyl-CoA => 5-Methylhex-4-enoyl-CoA. 7-Methyl-3-oxo-6-octenoyl-CoA + CoA <=> 5-Methylhex-4-enoyl-CoA + Acetyl-CoA (R08091, EC 2.3.1.16). Catalysed by acetyl-CoA acyltransferase: paaJ (Maq22A_1p33100).
  (2E)-5-Methylhexa-2,4-dienoyl-CoA => 3-Hydroxy-5-methylhex-4-enoyl-CoA. (2E)-5-Methylhexa-2,4-dienoyl-CoA + H2O <=> 3-Hydroxy-5-methylhex-4-enoyl-CoA (R08093, EC 4.2.1.17). Catalysed by enoyl-CoA hydratase: caiD (Maq22A_c08630); 3-hydroxyacyl-CoA dehydrogenase / enoyl-CoA hydratase / 3-hydroxybutyryl-CoA epimerase: fadB (Maq22A_c09810).
  3-Hydroxy-5-methylhex-4-enoyl-CoA => 5-Methyl-3-oxo-4-hexenoyl-CoA. 3-Hydroxy-5-methylhex-4-enoyl-CoA + NAD+ <=> 5-Methyl-3-oxo-4-hexenoyl-CoA + NADH + H+ (R08094, EC 1.1.1.35). Catalysed by 3-hydroxyacyl-CoA dehydrogenase / enoyl-CoA hydratase / 3-hydroxybutyryl-CoA epimerase: fadB.
  5-Methyl-3-oxo-4-hexenoyl-CoA => 3-Methylcrotonyl-CoA. 5-Methyl-3-oxo-4-hexenoyl-CoA + CoA <=> 3-Methylcrotonyl-CoA + Acetyl-CoA (R08095, EC 2.3.1.16). Catalysed by acetyl-CoA acyltransferase: paaJ.
  cis-2-Methyl-5-isopropylhexa-2,5-dienoyl-CoA => 3-Hydroxy-2,6-dimethyl-5-methylene-heptanoyl-CoA. cis-2-Methyl-5-isopropylhexa-2,5-dienoyl-CoA + H2O <=> 3-Hydroxy-2,6-dimethyl-5-methylene-heptanoyl-CoA (R06411, EC 4.2.1.17). Catalysed by enoyl-CoA hydratase: caiD; 3-hydroxyacyl-CoA dehydrogenase / enoyl-CoA hydratase / 3-hydroxybutyryl-CoA epimerase: fadB.
  trans-2-Methyl-5-isopropylhexa-2,5-dienoyl-CoA => 3-Hydroxy-2,6-dimethyl-5-methylene-heptanoyl-CoA. trans-2-Methyl-5-isopropylhexa-2,5-dienoyl-CoA + H2O <=> 3-Hydroxy-2,6-dimethyl-5-methylene-heptanoyl-CoA (R06412, EC 4.2.1.17). Catalysed by enoyl-CoA hydratase: caiD; 3-hydroxyacyl-CoA dehydrogenase / enoyl-CoA hydratase / 3-hydroxybutyryl-CoA epimerase: fadB.
